Organism: Lupinus albus
Source: MapMan bin assignment (PLAZA 5.0)

Genes assigned to this bin (37):
Lalb_Chr13g0301781, Lalb_Chr12g0200581, Lalb_Chr13g0298941, Lalb_Chr01g0023671, Lalb_Chr04g0251811, Lalb_Chr15g0086141, Lalb_Chr07g0190681, Lalb_Chr17g0347641, Lalb_Chr07g0179801, Lalb_Chr02g0150001, Lalb_Chr25g0278891, Lalb_Chr08g0244411, Lalb_Chr17g0342951, Lalb_Chr18g0054351, Lalb_Chr08g0233001, Lalb_Chr15g0086151, Lalb_Chr12g0205061, Lalb_Chr11g0075191, Lalb_Chr19g0124071, Lalb_Chr18g0054611, Lalb_Chr18g0054331, Lalb_Chr10g0103741, Lalb_Chr20g0117511, Lalb_Chr11g0073181, Lalb_Chr08g0233451,
Lalb_Chr07g0181661, Lalb_Chr10g0106001, Lalb_Chr04g0249521, Lalb_Chr07g0186411, Lalb_Chr13g0293991, Lalb_Chr10g0100831, Lalb_Chr07g0190601, Lalb_Chr03g0037611, Lalb_Chr08g0242641, Lalb_Chr00c36g0408781, Lalb_Chr24g0392911, Lalb_Chr12g0198641

MapMan bin: Protein modification > phosphorylation > CAMK protein kinase superfamily > SNF1-related protein kinase (SnRK3)
Identifier: 18.4.5.3
Parent bin: Protein modification > phosphorylation > CAMK protein kinase superfamily
